Cobalamin transport and metabolism - Aeromonas schubertii
KEGG pathway asr04980
Organism: Aeromonas schubertii (Prokaryotes > Bacteria > other Gammaproteobacteria > Aeromonas)
The steps and any description are KEGG's general ones. This genome's genes are matched to them by orthology.
Only part of this genome's gene assignments is listed here.
Class: Organismal Systems > Digestive system

[Interactions and regulation (reference wiring, genes placed by orthology)]
Key: -> activation, -| inhibition, => induced expression, =| repressed expression, --- binding, -+- dissociation, ..> indirect effect, -/- lost interaction, ... state change.
yvqK/WL1483_1394 [MMAB] -> Cob(II)alamin (binding/association)

[Genes]
metH (WL1483_3947): methionine synthase [K00548; EC 2.1.1.13]
yvqK (WL1483_1260): ATP: cob(I)alamin adenosyltransferase, putative [K00798; EC 2.5.1.17]
WL1483_1394: cobalmin adenosyltransferase [K00798; EC 2.5.1.17]
